Organism: Pyrobaculum calidifontis JCM 11548. Proteins placed by automatic annotation (unreviewed entries).

Sub-pathway: L-homocysteine from S-adenosyl-L-homocysteine
Step 1 of 1: adenosylhomocysteinase (EC 3.13.2.1). Genes: ahcY (Pcal_1787, A3MX37)
  S-adenosyl-L-homocysteine + H2O = L-homocysteine + adenosine [RHEA:21708]

Pathway: L-homocysteine biosynthesis (amino-acid biosynthesis) in Pyrobaculum calidifontis JCM 11548.
